L-proline biosynthesis in Cohnella lupini

Class: Amino-acid biosynthesis. Proteins placed by automatic annotation (unreviewed entries).

Sub-pathway: L-glutamate 5-semialdehyde from L-glutamate
Step 1 of 2: glutamate 5-kinase (EC 2.7.2.11). Genes: proB (DFP95_106176, A0A3D9IGW2)
  L-glutamate + ATP = L-glutamyl 5-phosphate + ADP [RHEA:14877]
Step 2 of 2: glutamate-5-semialdehyde dehydrogenase (EC 1.2.1.41). Genes: proA (DFP95_106177, A0A3D9IFF0)
  L-glutamate 5-semialdehyde + phosphate + NADP(+) = L-glutamyl 5-phosphate + NADPH + H(+) [RHEA:19541]

Sub-pathway: L-glutamate 5-semialdehyde from L-ornithine
Step 1 of 1: ornithine aminotransferase (EC 2.6.1.13). Genes: rocD (DFP95_1345, A0A3D9HST7)
  a 2-oxocarboxylate + L-ornithine = L-glutamate 5-semialdehyde + an L-alpha-amino acid [RHEA:13877]

Sub-pathway: L-proline from L-glutamate 5-semialdehyde
Step 1 of 1: pyrroline-5-carboxylate reductase (EC 1.5.1.2). Genes: proC (DFP95_106178, A0A3D9IF67), proC (DFP95_101168, A0A3D9IW10)
  L-proline + NAD(+) = (S)-1-pyrroline-5-carboxylate + NADH + 2 H(+) [RHEA:14105]
  L-proline + NADP(+) = (S)-1-pyrroline-5-carboxylate + NADPH + 2 H(+) [RHEA:14109]
